One subsystem of Gut microbiome atlas model msp_1279, a genome-scale metabolic model of unclassified Ruminococcaceae (metagenomic species pangenome msp_1279): 5 reactions.
The model file names no subsystems; reactions are grouped by the subsystem or pathway that their identifiers have in BiGG, VMH, KEGG or MetaCyc, so a group may be only a fragment of its pathway.

1. L-Leucine:2-oxoglutarate aminotransferase, EC 2.6.1.42, 2.6.1.6, 2.6.1.67
   2-Oxoglutarate + L-Leucine <-> L-Glutamate + 4MOP  (cytosol)

2. L-Valine:2-oxoglutarate aminotransferase, EC 2.6.1.42, 2.6.1.6
   2-Oxoglutarate + L-Valine <-> L-Glutamate + 3-Methyl-2-oxobutanoate  (cytosol)

3. L-Isoleucine:2-oxoglutarate aminotransferase, EC 2.6.1.42
   2-Oxoglutarate + L-Isoleucine <-> L-Glutamate + 3MOP  (cytosol)

4. (S)-Methylmalonate semialdehyde:NAD+ oxidoreductase, EC 1.2.1.3
   H2O + NAD + 3-Oxo-2-methylpropanoate -> NADH + 2 H+ + Methylmalonate  (cytosol)

5. 3-Methylbutanoyl-CoA:(acceptor) 2,3-oxidoreductase, EC 1.3.99.3, 1.3.99.10
   FADH2 + Dimethylacryloyl-CoA -> FAD + Isovaleryl-CoA  (cytosol)

Subsystem: Valine, leucine and isoleucine degradation